Organism: Corynebacterium liangguodongii. Proteins placed by automatic annotation (unreviewed entries).

Member: glucose-1-phosphate adenylyltransferase (EC 2.7.7.27). Genes: glgC (C3E79_04265, A0A2S0WDI2)
  alpha-D-glucose 1-phosphate + ATP + H(+) = ADP-alpha-D-glucose + diphosphate [RHEA:12120]
Other members. Genes: glgB (C3E79_04550, A0A2S0WDJ3)

Pathway: glycogen biosynthesis (glycan biosynthesis) in Corynebacterium liangguodongii.
